Taurine and hypotaurine metabolism - Nocardioides mesophilus
KEGG pathway nmes00430
Organism: Nocardioides mesophilus (Prokaryotes > Bacteria > Actinomycetota > Nocardioides)
Projected from a reference pathway through KEGG orthologs, so not all of it need apply to this organism.
Class: Metabolism > Metabolism of other amino acids

## Phosphate acetyltransferase-acetate kinase pathway, acetyl-CoA => acetate (module M00579, complete in this genome)
1) Acetyl-CoA <=> Acetyl phosphate. Acetyl-CoA + Orthophosphate <=> CoA + Acetyl phosphate (R00230, EC 2.3.1.8). Catalysed by phosphate acetyltransferase: pta (H9L09_18165).
2) Acetyl phosphate <=> Acetate. ATP + Acetate <=> ADP + Acetyl phosphate (R00315, EC 2.7.2.1). Catalysed by acetate kinase: H9L09_18160.

## Further reactions
  L-Cysteate => Taurine. L-Cysteate <=> Taurine + CO2 (R01682, EC 4.1.1.15). Catalysed by glutamate decarboxylase: H9L09_02105.
  2-Oxoglutarate + Taurine => L-Glutamate + Sulfoacetaldehyde. Taurine + 2-Oxoglutarate <=> Sulfoacetaldehyde + L-Glutamate (R01684, EC 2.6.1.55). Catalysed by taurine---2-oxoglutarate transaminase: H9L09_16410.
  L-Glutamate => 2-Oxoglutarate. L-Glutamate + NAD+ + H2O <=> 2-Oxoglutarate + Ammonia + NADH + H+ (R00243, EC 1.4.1.2). Catalysed by glutamate dehydrogenase: H9L09_03985.
  Taurine => 5-L-Glutamyl-taurine. (5-L-Glutamyl)-peptide + Taurine <=> Peptide + 5-L-Glutamyl-taurine (R01687, EC 2.3.2.2). Catalysed by gamma-glutamyltranspeptidase / glutathione hydrolase: ggt (H9L09_17550).
  L-Alanine <=> Pyruvate. L-Alanine + NAD+ + H2O <=> Pyruvate + Ammonia + NADH + H+ (R00396, EC 1.4.1.1). Catalysed by alanine dehydrogenase: ald (H9L09_19595).
  3-Sulfino-L-alanine => Hypotaurine. 3-Sulfino-L-alanine <=> Hypotaurine + CO2 (R02466, EC 4.1.1.15). Catalysed by glutamate decarboxylase: H9L09_02105.

## Modules complete in this genome
  Phosphate acetyltransferase-acetate kinase pathway, acetyl-CoA => acetate (M00579)
